Organism: Lampropedia hyalina DSM 16112. Proteins placed by automatic annotation (unreviewed entries).

Sub-pathway: D-alanine from L-alanine
Step 1 of 1: alanine racemase (EC 5.1.1.1). Genes: SAMN02745117_00191 (A0A1M4T0B0)
  L-alanine = D-alanine [RHEA:20249]

Pathway: D-alanine biosynthesis (amino-acid biosynthesis) in Lampropedia hyalina DSM 16112.
